Organism: Irena cyanogastra. Proteins placed by automatic annotation (unreviewed entries).

Member: palmitoyl-CoA hydrolase (EC 3.1.2.2). Genes: Acot11 (IRECYA_R14028, A0A7K9QUI2)
  hexadecanoyl-CoA + H2O = hexadecanoate + CoA + H(+) [RHEA:16645]
  tetradecanoyl-CoA + H2O = tetradecanoate + CoA + H(+) [RHEA:40119]
  dodecanoyl-CoA + H2O = dodecanoate + CoA + H(+) [RHEA:30135]
  butanoyl-CoA + H2O = butanoate + CoA + H(+) [RHEA:40111]
Other members. Genes: Ube2v1 (IRECYA_R09649, A0A7K9QX46)

Pathway: fatty acid metabolism (lipid metabolism) in Irena cyanogastra.
